Organism: Ostreococcus lucimarinus
Source: MapMan bin assignment (Mercator4 X4, Ensembl Plants 39)

Subcluster B (2):
- OSTLU_7767 (hypothetical protein)
- OSTLU_8327 (predicted protein)

Subcluster D (1):
- OSTLU_8327 (predicted protein)

Subcluster G (1):
OSTLU_34411

Subcluster H/CPL (3):
- OSTLU_6261 (predicted protein)
- OSTLU_31186 (hypothetical protein)
- OSTLU_34411 (MPT family transporter: inner membrane translocase (import) Tim50)

Subcluster I (2):
- OSTLU_7101 (hypothetical protein)
- OSTLU_92682 (hypothetical protein)

Subcluster J (1):
OSTLU_6029

MapMan bin: Protein modification > dephosphorylation > aspartate-based protein phosphatase superfamily > FCP phosphatase families
Identifier: 18.10.3.1
Parent bin: Protein modification > dephosphorylation > aspartate-based protein phosphatase superfamily
Child terms with annotated genes: Protein modification > dephosphorylation > aspartate-based protein phosphatase superfamily > FCP phosphatase families > subcluster B phosphatase (2); Protein modification > dephosphorylation > aspartate-based protein phosphatase superfamily > FCP phosphatase families > subcluster D phosphatase (1); Protein modification > dephosphorylation > aspartate-based protein phosphatase superfamily > FCP phosphatase families > subcluster G phosphatase (1); Protein modification > dephosphorylation > aspartate-based protein phosphatase superfamily > FCP phosphatase families > subcluster H/CPL phosphatase (3); Protein modification > dephosphorylation > aspartate-based protein phosphatase superfamily > FCP phosphatase families > subcluster I phosphatase (2); Protein modification > dephosphorylation > aspartate-based protein phosphatase superfamily > FCP phosphatase families > subcluster J phosphatase (1)
